Organism: Photorhabdus namnaonensis. Proteins placed by automatic annotation (unreviewed entries).

Sub-pathway: L-asparagine from L-aspartate (ammonia route)
Step 1 of 1: aspartate--ammonia ligase (EC 6.3.1.1). Genes: asnA (Phpb_00204, A0A1B8YNK6)
  L-aspartate + NH4(+) + ATP = L-asparagine + AMP + diphosphate + H(+) [RHEA:11372]

Pathway: L-asparagine biosynthesis (amino-acid biosynthesis) in Photorhabdus namnaonensis.
